Organism: Zea mays Oh43
Source: MaizeGDB_E2P2_Oh43 E2P2 pathway table (computationally predicted pathway/genome database)

Steps:
1. a very-long-chain 2,3,4-saturated fatty acyl CoA + malonyl-CoA => a very-long-chain 3-oxoacyl-CoA + CO2 + coenzyme A (EC 2.3.1.199)
   enzyme: very-long-chain 3-oxoacyl-CoA synthase, encoded by Zm00039ab005130, Zm00039ab006390, Zm00039ab009270, Zm00039ab010880, Zm00039ab019010, Zm00039ab027200, Zm00039ab046840, Zm00039ab048640, Zm00039ab054610, Zm00039ab057520, Zm00039ab071290, Zm00039ab135210, Zm00039ab164640, Zm00039ab164670, Zm00039ab169640, Zm00039ab181180, Zm00039ab185460, Zm00039ab194250, Zm00039ab227800, Zm00039ab245940, Zm00039ab258870, Zm00039ab264140, Zm00039ab286100, Zm00039ab302090, Zm00039ab302480, Zm00039ab317040, Zm00039ab325610, Zm00039ab349330, Zm00039ab351440, Zm00039ab387970, Zm00039ab393670, Zm00039ab400160, Zm00039ab406800, Zm00039ab407930, Zm00039ab409850, Zm00039ab409870, Zm00039ab422840
2. a very-long-chain 3-oxoacyl-CoA + NADPH + H+ => a very-long-chain (3R)-3-hydroxyacyl-CoA + NADP+ (EC 1.1.1.330)
   enzyme: very-long-chain 3-oxoacyl-CoA reductase, encoded by Zm00039ab001130, Zm00039ab017620, Zm00039ab023180, Zm00039ab124970, Zm00039ab187770, Zm00039ab205650, Zm00039ab251530, Zm00039ab313650, Zm00039ab386360, Zm00039ab389100, Zm00039ab399850, Zm00039ab429930
3. a very-long-chain (3R)-3-hydroxyacyl-CoA => a very-long-chain (2E)-2-enoyl-CoA + H2O (EC 4.2.1.134)
   enzyme: very-long-chain (3R)-3-hydroxyacyl-CoA dehydratase, encoded by Zm00039ab125060, Zm00039ab343020, Zm00039ab359190
4. a very-long-chain (2E)-2-enoyl-CoA + NADPH + H+ => a very-long-chain 2,3,4-saturated fatty acyl CoA + NADP+ (EC 1.3.1.93)
   enzyme: very-long-chain enoyl-CoA reductase, encoded by Zm00039ab306430, Zm00039ab343010

Genes (54): Zm00039ab005130, Zm00039ab006390, Zm00039ab009270, Zm00039ab010880, Zm00039ab019010, Zm00039ab027200, Zm00039ab046840, Zm00039ab048640, Zm00039ab054610, Zm00039ab057520, Zm00039ab071290, Zm00039ab135210, Zm00039ab164640, Zm00039ab164670, Zm00039ab169640, Zm00039ab181180, Zm00039ab185460, Zm00039ab194250, Zm00039ab227800, Zm00039ab245940, Zm00039ab258870, Zm00039ab264140, Zm00039ab286100, Zm00039ab302090, Zm00039ab302480, Zm00039ab317040, Zm00039ab325610, Zm00039ab349330, Zm00039ab351440, Zm00039ab387970, Zm00039ab393670, Zm00039ab400160, Zm00039ab406800, Zm00039ab407930, Zm00039ab409850, Zm00039ab409870, Zm00039ab422840, Zm00039ab001130, Zm00039ab017620, Zm00039ab023180, Zm00039ab124970, Zm00039ab187770, Zm00039ab205650, Zm00039ab251530, Zm00039ab313650, Zm00039ab386360, Zm00039ab389100, Zm00039ab399850, Zm00039ab429930, Zm00039ab125060, Zm00039ab343020, Zm00039ab359190, Zm00039ab306430, Zm00039ab343010

This is the pathway very long chain fatty acid biosynthesis I

Identifier: PWY-5080
Synonyms: VLCFAs biosynthesis I; VLCFAs biosynthesis
Pathway class: Fatty Acid Biosynthesis
Evidence in the reference record: computational

Summary (from the reference record of this pathway):
A significant amount of the fatty acids synthesized in animals by the cytosolic enzyme complex fatty acid synthase (FAS) or taken up by the diet are further elongated into very long chain fatty acids (VLCFAs), which are at least 22 carbons in length. VLCFAs are also important in plants, where they are the main constituents of hydrophobic polymers (such as cuticular waxes, seed oils and membrane sphigolipids) that prevent dessication at the leaf surface and provide stability to pollen grains [PMID 15277688]. VLCFAs are synthesized in the endoplasmic reticulum by sequential addition of C2 moieties from malonyl-CoA to preformed C18 acyl groups derived from the de novo fatty acid biosynthesis pathway. Each elongation cycle is composed of 4 reactions, similar to that of de novo fatty acid biosynthesis, condensation of a long-chain acyl-CoA and malonyl-CoA to form a 3-oxoacyl-CoA, reduction to a 3-hydroxyacyl-CoA, dehydration to a trans-2,3-dehydroacyl-CoA, and a final reduction to yield a chain-elongated fatty acyl-CoA [PMID 16564093]. Unlike in de novo fatty acid biosynthesis, malonyl-CoA rather than a malonyl-[acp] is used in the condensing reaction. The elongation cycle is catalyzed by a membrane-bound enzyme complex, the elongase [PMID 10907783], which is composed of four enzymes, 3-ketoacyl-CoA synthase or condensing enzyme [PMID 11341960], 3-ketoacyl-CoA reductase, 3-hydroxyacyl-CoA dehydratase and enoyl-CoA reductase [PMID 15829606]. Substrate and tissue specificity of VLCFAs elongation is determined by the condensing enzyme, which catalyzes the rate-limiting reaction. Both saturated and unsaturated fatty acids are elongated via this pathway. Both NADPH and NADH were shown used as the effective reducing power in the two reduction steps, however in many reported cases NADPH is the 'preferred' reductant (reviewed in [PMID 8190743] and [PMID 16564093]).
